Organism: Anseongella ginsenosidimutans. Proteins placed by automatic annotation (unreviewed entries).

Sub-pathway: D-ribose 5-phosphate from beta-D-ribopyranose
Step 2 of 2: ribokinase (EC 2.7.1.15). Genes: rbsK (EDD80_101174, A0A4R3KW55)
  D-ribose + ATP = D-ribose 5-phosphate + ADP + H(+) [RHEA:13697]

Pathway: D-ribose degradation (carbohydrate metabolism) in Anseongella ginsenosidimutans.
